AGORA2 Blautia luti ERR1022471: Beta-alanine metabolism
Organism: Blautia luti ERR1022471
4 reactions and 2 genes.

1. Aminobutyraldehyde Dehydrogenase (ABUTD), EC 1.2.1.-, 1.2.1.19, 1.2.1.3
   4-Aminobutanal + H2O + NAD+ -> 4-Aminobutanoate + 2 H+ + NADH  (cytosol)
   Genes: ERR1022471.contigs.RAST.CDS.4195

2. 4-Aminobutyraldehyde:nad[c]+ oxidoreductase (ABUTR), EC 1.2.1.3
   4-Aminobutanal + H2O + NADP+ <-> 4-Aminobutanoate + 2 H+ + NADPH  (cytosol)
   Genes: ERR1022471.contigs.RAST.CDS.4195

3. Aspartate 1-Decarboxylase (ASP1DC), EC 4.1.1.11, 4.1.1.15
   L-aspartate + H+ -> beta-alanine + CO2  (cytosol)
   Genes: ERR1022471.contigs.RAST.CDS.1687

4. Beta-Aminopropion Aldehyde:NAD+ Oxidoreductase (BAMPPALDOX)
   beta-Aminopropion aldehyde + H2O + NAD+ -> beta-alanine + 2 H+ + NADH  (cytosol)
   Genes: ERR1022471.contigs.RAST.CDS.4195